Organism: Manihot esculenta
Source: MapMan bin assignment (MapMan store resource 540)

Genes assigned to this bin (2):
- LOC110613456 (N-terminal acetyltransferase A complex auxiliary subunit NAA15)
- LOC110626355 (N-terminal acetyltransferase A complex auxiliary subunit NAA15)

MapMan bin: Protein modification > acetylation > NatA/NatE N-terminal acetylase complexes > shared auxiliary component NAA15
Identifier: 18.2.1.3
Parent bin: Protein modification > acetylation > NatA/NatE N-terminal acetylase complexes
